Riboflavin metabolism in Natronincola ferrireducens DSM 18346
Subsystem of EMBL GEMs Natronincola ferrireducens DSM 18346, a genome-scale metabolic model of Natronincola ferrireducens DSM 18346. It holds 3 reactions and 3 genes.
The model file names no subsystems; reactions are grouped by the subsystem or pathway that their identifiers have in BiGG, VMH, KEGG or MetaCyc, so a group may be only a fragment of its pathway.

reaction | equation | compartment | EC | gene rule | PMID
ACP1_FMN: ACP1 FMN | FMN + H2O => Phosphate + Riboflavin | cytosol | 3.1.3.2 | WP_090552607.1 | -
GTPCII: GTP cyclohydrolase II | GTP + 3 H2O => Formate + 2 H+ + Diphosphate + 2 5 Diamino 6 hydroxy 4 5 phosphoribosylamino pyrimidine | cytosol | - | WP_090554212.1 | -
DHPPDA: Diaminohydroxyphosphoribosylaminopyrimidine deaminase | H+ + H2O + 2 5 Diamino 6 hydroxy 4 5 phosphoribosylamino pyrimidine => 5-Amino-6-(5'-phosphoribosylamino)uracil + Ammonium | cytosol | - | WP_090554206.1 | -

Genes: WP_090552607.1, WP_090554206.1, WP_090554212.1